Riboflavin metabolism in unclassified Lachnospiraceae (metagenomic species pangenome msp_1149)
Subsystem of Gut microbiome atlas model msp_1149, a genome-scale metabolic model of unclassified Lachnospiraceae (metagenomic species pangenome msp_1149). It holds 4 reactions.
The model file names no subsystems; reactions are grouped by the subsystem or pathway that their identifiers have in BiGG, VMH, KEGG or MetaCyc, so a group may be only a fragment of its pathway.

1. pyrimidine phosphatase (rxn05039), EC 3.1.3.-
   H2O + 5-Amino-6--5-phosphoribitylaminouracil => Phosphate + H+ + 4--1-D-Ribitylamino-5-aminouracil  (cytosol)

2. ATP:FMN adenylyltransferase (rxn00122), EC 2.7.7.2
   ATP + FMN => PPi + FAD  (cytosol)

3. Riboflavin-5-phosphate phosphohydrolase (acid optimum) (rxn00391), EC 3.1.3.2
   H2O + FMN => Phosphate + H+ + Riboflavin  (cytosol)

4. ATP:riboflavin 5'-phosphotransferase (rxn00392), EC 2.7.1.26
   ATP + Riboflavin => ADP + FMN  (cytosol)